Nitrate reduction (assimilation) in Tsukamurella conjunctivitidis

Class: Nitrogen metabolism. Proteins placed by automatic annotation (unreviewed entries).

Member: assimilatory sulfite reductase (ferredoxin) (EC 1.8.7.1). Genes: nirB (FK530_15635, A0A5C5RZ88)
  hydrogen sulfide + 6 oxidized [2Fe-2S]-[ferredoxin] + 3 H2O = sulfite + 6 reduced [2Fe-2S]-[ferredoxin] + 7 H(+) [RHEA:23132]
